AGORA2 Paenibacillus ihumii DSM 100664: genome-scale metabolic model of Paenibacillus ihumii DSM 100664 (version 2.01)
AGORA2 reconstructs the metabolism of human-associated microbes: drafts from KBase/ModelSEED refined with the DEMETER pipeline (Heinken et al. 2023, PMID 36658342).

The model has 1246 reactions, 1156 metabolites and 1018 genes. Metabolites by compartment: cytoplasm 1033, extracellular 123.
Reactions are grouped by the subsystem they have in other AGORA2 strains.

Subsystems (reactions, genes):
- Transport, extracellular: 135, 212
- Exchange/demand reaction: 132, 111
- Glycerophospholipid metabolism: 130, 26
- Fatty acid synthesis: 103, 13
- Nucleotide interconversion: 67, 44
- Cell wall biosynthesis: 62, 44
- Glycolysis/gluconeogenesis: 32, 28
- Methionine and cysteine metabolism: 27, 42
- Starch and sucrose metabolism: 26, 19
- Valine, leucine, and isoleucine metabolism: 24, 19
- Folate metabolism: 24, 21
- Pentose phosphate pathway: 22, 30
- Arginine and proline metabolism: 19, 20
- NAD metabolism: 19, 21
- Ubiquinone and other terpenoid-quinone biosynthesis: 18, 4
- Peptide metabolism: 18, 6
- Respiration: 18, 30
- Aminosugar metabolism: 17, 19
- Pentose and glucuronate interconversions: 16, 20
- Pyruvate metabolism: 16, 19
- Citric acid cycle: 16, 13
- Vitamin B12 metabolism: 15, 9
- Terpenoid backbone biosynthesis: 15, 12
- Pyrimidine catabolism: 14, 10
- Purine synthesis: 14, 15
- Fructose and mannose metabolism: 14, 28
- Glycine, serine, alanine, and threonine metabolism: 13, 19
- CoA synthesis: 11, 8
- Purine catabolism: 11, 13
- Vitamin B2 metabolism: 11, 13
- Histidine metabolism: 11, 13
- Phenylalanine metabolism: 11, 24
- Thiamine metabolism: 10, 8
- Pyrimidine synthesis: 10, 11
- Lysine metabolism: 9, 7
- Tryptophan metabolism: 9, 8
- Fatty acid oxidation: 9, 7
- Alanine and aspartate metabolism: 8, 18
- Heme synthesis: 8, 10
- Urea cycle: 7, 20
- Sulfur metabolism: 6, 17
- Galactose metabolism: 6, 22
- Inositol phosphate metabolism: 5, 9
- Methane metabolism: 5, 4
- Glutamate metabolism: 5, 8
- Propanoate metabolism: 4, 6
- Nucleotide salvage pathway: 4, 4
- Tetrahydrobiopterin metabolism: 4, 7
- Plant polysaccharide degradation: 4, 8
- Unassigned: 4, 8
- Vitamin B6 metabolism: 3, 8
- Butanoate metabolism: 3, 2
- Glutathione metabolism: 3, 8
- Biotin metabolism: 3, 3
- Cholesterol metabolism: 3, 3
- Lipopolysaccharide biosynthesis: 3, 4
- tRNA Charging: 3, 3
- Glyoxylate and dicarboxylate metabolism: 3, 3
- Nitrogen metabolism: 3, 2
- Tyrosine metabolism: 3, 14
- ROS detoxification: 3, 5
- Aminobenzoate degradation: 2, 3
- Nucleotide sugar metabolism: 2, 3
- Histone phosphorylation: 2, 2
- Beta-alanine metabolism: 1, 1
- Miscellaneous: 1, 1
- Biosynthesis of siderophore group nonribosomal peptides: 1, 1
- Benzoate degradation: 1, 2
- Oxidative phosphorylation: 1, 1
- Lipoate metabolism: 1, 1
- Selenoamino acid metabolism: 1, 1
- CoA catabolism: 1, 1
- Reactions with no subsystem: 1, 0